L-threonine degradation via oxydo-reductase pathway in Faecalicatena orotica

Class: Amino-acid degradation. Proteins placed by automatic annotation (unreviewed entries).

Sub-pathway: glycine from L-threonine
Step 1 of 2: L-threonine 3-dehydrogenase (EC 1.1.1.103). Genes: tdh (A8806_107257, A0A2Y9BKJ4)
  L-threonine + NAD(+) = (2S)-2-amino-3-oxobutanoate + NADH + H(+) [RHEA:13161]
Step 2 of 2: glycine C-acetyltransferase (EC 2.3.1.29). Genes: kbl (A8806_107258, A0A2Y9BFC2)
  glycine + acetyl-CoA = (2S)-2-amino-3-oxobutanoate + CoA [RHEA:20736]
